Pathway: Glycine, serine and threonine metabolism - Methanoregula formicica
KEGG pathway mfo00260
Organism: Methanoregula formicica (Prokaryotes > Archaea > Methanobacteriota > Methanoregula)
Projected from a reference pathway through KEGG orthologs, so not all of it need apply to this organism.
Class: Metabolism > Amino acid metabolism

Serine is derived from 3-phospho-D-glycerate, an intermediate of glycolysis, and glycine is derived from serine. Threonine is an essential amino acid, which animals cannot synthesize. In bacteria and plants, threonine is derived from aspartate.

Threonine biosynthesis, aspartate => homoserine => threonine (module M00018, partly present):
1) L-Aspartate => 4-Phospho-L-aspartate. ATP + L-Aspartate <=> ADP + 4-Phospho-L-aspartate (R00480, EC 2.7.2.4). Catalysed by aspartate kinase: Metfor_0058.
2) 4-Phospho-L-aspartate => L-Aspartate 4-semialdehyde. L-Aspartate 4-semialdehyde + Orthophosphate + NADP+ <=> 4-Phospho-L-aspartate + NADPH + H+ (R02291, EC 1.2.1.11). Catalysed by aspartate-semialdehyde dehydrogenase: Metfor_1772.
3) L-Aspartate 4-semialdehyde <=> L-Homoserine. L-Homoserine + NAD+ <=> L-Aspartate 4-semialdehyde + NADH + H+ (R01773, EC 1.1.1.3). Catalysed by homoserine dehydrogenase: Metfor_1501. Alternatively: L-Homoserine + NADP+ <=> L-Aspartate 4-semialdehyde + NADPH + H+ (R01775, EC 1.1.1.3). Catalysed by homoserine dehydrogenase: Metfor_1501.
4) L-Homoserine => O-Phospho-L-homoserine. Reaction R01771. No gene is listed for this step.
5) O-Phospho-L-homoserine => L-Threonine. O-Phospho-L-homoserine + H2O <=> L-Threonine + Orthophosphate (R01466, EC 4.2.3.1). Catalysed by threonine synthase: Metfor_2527.

Further reactions:
Glycine <=> L-Serine. 5,10-Methylenetetrahydrofolate + Glycine + H2O <=> Tetrahydrofolate + L-Serine (R00945, EC 2.1.2.1). Catalysed by glycine hydroxymethyltransferase: Metfor_0530.
3-Phospho-D-glycerate <=> 3-Phosphonooxypyruvate. 3-Phospho-D-glycerate + NAD+ <=> 3-Phosphonooxypyruvate + NADH + H+ (R01513, EC 1.1.1.95). Catalysed by D-3-phosphoglycerate dehydrogenase / 2-oxoglutarate reductase: Metfor_0589.
Betaine aldehyde => Betaine. Betaine aldehyde + NAD+ + H2O <=> Betaine + NADH + 2 H+ (R02565, EC 1.2.1.8). Catalysed by betaine-aldehyde dehydrogenase: Metfor_1666.
Betaine aldehyde => Betaine. Betaine aldehyde + NADP+ + H2O <=> Betaine + NADPH + 2 H+ (R02566, EC 1.2.1.8). Catalysed by betaine-aldehyde dehydrogenase: Metfor_1666.
Dihydrolipoylprotein => Lipoylprotein. Dihydrolipoylprotein + NAD+ <=> Lipoylprotein + NADH + H+ (R03815, EC 1.8.1.4). Catalysed by dihydrolipoyl dehydrogenase: Metfor_0331.
L-Serine => L-Tryptophan. L-Serine + Indoleglycerol phosphate <=> L-Tryptophan + D-Glyceraldehyde 3-phosphate + H2O (R02722, EC 4.2.1.20). Catalysed by tryptophan synthase alpha chain: Metfor_2892; tryptophan synthase beta chain: Metfor_2891; tryptophan synthase beta chain: Metfor_0089.
2-Phospho-D-glycerate <=> 3-Phospho-D-glycerate (R01518, EC 5.4.2.12). Catalysed by 2,3-bisphosphoglycerate-independent phosphoglycerate mutase: Metfor_0459, Metfor_2535.
